Agmatine biosynthesis in Pseudomonas mosselii

Class: Amine and polyamine biosynthesis. Proteins placed by automatic annotation (unreviewed entries).

Sub-pathway: agmatine from L-arginine
Step 1 of 1: arginine decarboxylase (EC 4.1.1.19). Genes: speA (FEM01_20145, A0A5R8YPQ9)
  L-arginine + H(+) = agmatine + CO2 [RHEA:17641]
